Lipopolysaccharide biosynthesis in Litorilituus lipolyticus

Class: Bacterial outer membrane biogenesis. Proteins placed by automatic annotation (unreviewed entries).

Member: 3-deoxy-8-phosphooctulonate synthase (EC 2.5.1.55). Genes: kdsA (EPA86_16480, A0A502KWE3)
  D-arabinose 5-phosphate + phosphoenolpyruvate + H2O = 3-deoxy-alpha-D-manno-2-octulosonate-8-phosphate + phosphate [RHEA:14053]
Member: Kdo2-lipid IVA acyltransferase (EC 2.3.1.241). Genes: lpxL (EPA86_02115, A0A502L8A8)
  an alpha-Kdo-(2->4)-alpha-Kdo-(2->6)-lipid IVA + a fatty acyl-[ACP] = an alpha-Kdo-(2->4)-alpha-Kdo-(2->6)-(acyl)-lipid IVA + holo-[ACP] [RHEA:69396]
